Protein homeostasis > ubiquitin-proteasome system > 26S proteasome > 19S regulatory particle > lid subcomplex
Solanum lycopersicum, MapMan bin assignment (MapMan store resource 539)

Identifier: 19.2.5.2.2
Parent bin: Protein homeostasis > ubiquitin-proteasome system > 26S proteasome > 19S regulatory particle
Child terms with annotated genes: Protein homeostasis > ubiquitin-proteasome system > 26S proteasome > 19S regulatory particle > lid subcomplex > regulatory component RPN3 (2); Protein homeostasis > ubiquitin-proteasome system > 26S proteasome > 19S regulatory particle > lid subcomplex > regulatory component RPN5 (2); Protein homeostasis > ubiquitin-proteasome system > 26S proteasome > 19S regulatory particle > lid subcomplex > regulatory component RPN6 (1); Protein homeostasis > ubiquitin-proteasome system > 26S proteasome > 19S regulatory particle > lid subcomplex > regulatory component RPN7 (1); Protein homeostasis > ubiquitin-proteasome system > 26S proteasome > 19S regulatory particle > lid subcomplex > regulatory component RPN8 (1); Protein homeostasis > ubiquitin-proteasome system > 26S proteasome > 19S regulatory particle > lid subcomplex > regulatory component RPN9 (2); Protein homeostasis > ubiquitin-proteasome system > 26S proteasome > 19S regulatory particle > lid subcomplex > regulatory component RPN11 (1); Protein homeostasis > ubiquitin-proteasome system > 26S proteasome > 19S regulatory particle > lid subcomplex > regulatory component RPN12 (1)

Protein homeostasis > ubiquitin-proteasome system > 26S proteasome > 19S regulatory particle > lid subcomplex > regulatory component RPN3 (2):
LOC101255444, Solyc01g111710

Protein homeostasis > ubiquitin-proteasome system > 26S proteasome > 19S regulatory particle > lid subcomplex > regulatory component RPN5 (2):
- LOC101249344 (26S proteasome non-ATPase regulatory subunit 12 homolog B-like)
- LOC101263403 (26S proteasome non-ATPase regulatory subunit 12 homolog A)

Protein homeostasis > ubiquitin-proteasome system > 26S proteasome > 19S regulatory particle > lid subcomplex > regulatory component RPN6 (1):
Solyc05g013030

Protein homeostasis > ubiquitin-proteasome system > 26S proteasome > 19S regulatory particle > lid subcomplex > regulatory component RPN7 (1):
- LOC101267619 (26S proteasome non-ATPase regulatory subunit 6 homolog)

Protein homeostasis > ubiquitin-proteasome system > 26S proteasome > 19S regulatory particle > lid subcomplex > regulatory component RPN8 (1):
LOC101267337

Protein homeostasis > ubiquitin-proteasome system > 26S proteasome > 19S regulatory particle > lid subcomplex > regulatory component RPN9 (2):
LOC101245654, LOC101264976

Protein homeostasis > ubiquitin-proteasome system > 26S proteasome > 19S regulatory particle > lid subcomplex > regulatory component RPN11 (1):
- LOC101259629 (26S proteasome non-ATPase regulatory subunit 14 homolog)

Protein homeostasis > ubiquitin-proteasome system > 26S proteasome > 19S regulatory particle > lid subcomplex > regulatory component RPN12 (1):
LOC101249287
